UMP biosynthesis via salvage pathway in Rothia aeria F0474

Class: Pyrimidine metabolism. Proteins placed by automatic annotation (unreviewed entries).

Sub-pathway: UMP from uracil
Step 1 of 1: uracil phosphoribosyltransferase (EC 2.4.2.9). Genes: upp (HMPREF1324_1791, I0UWH5)
  UMP + diphosphate = 5-phospho-alpha-D-ribose 1-diphosphate + uracil [RHEA:13017]
